A KEGG organism pathway
Organism: Amycolatopsis albispora (Prokaryotes > Bacteria > Actinomycetota > Amycolatopsis)
Genes are placed on KEGG's reference pathway by orthology. The organism may not use every step.

Genes
  A4R43_38565: molecular chaperone HtpG [K04079]
  A4R43_03390: heat-shock protein Hsp20 [K13993]
  A4R43_12780: heat-shock protein Hsp20 [K13993]
  A4R43_15615: heat-shock protein Hsp20 [K13993]
  A4R43_29350: heat-shock protein Hsp20 [K13993]
  A4R43_29380: heat-shock protein Hsp20 [K13993]
  A4R43_29420: heat-shock protein Hsp20 [K13993]

Name of this pathway: Protein processing in endoplasmic reticulum - Amycolatopsis albispora
KEGG pathway aab04141
Class: Genetic Information Processing > Folding, sorting and degradation
